Cytoskeleton organisation > microtubular network > microtubule Tubulin heterodimer formation > Augmin gamma-Tubulin Ring Complex recruiting complex > component AUG2
Oryza alta, MapMan bin assignment (PLAZA 5.0)

Identifier: 20.1.2.2.2
Parent bin: Cytoskeleton organisation > microtubular network > microtubule Tubulin heterodimer formation > Augmin gamma-Tubulin Ring Complex recruiting complex

Genes assigned to this bin (2):
- GWHGAZTO047139
- GWHGAZTO093916
